Organism: Ramlibacter tataouinensis TTB310, genome GCF_000215705.1 (Betaproteobacteria); 5 of 8 orthologous groups of one pathway present.

- Zwf, Glucose-6-phosphate dehydrogenase (COG0364; EC 1.1.1.49): RTA_RS17990 (WP_013902862.1, 492 aa)
- Rpe, Ribulose-5-phosphate 3-epimerase (COG0036; EC 5.1.3.1): RTA_RS18380 (WP_013902936.1, 227 aa)
- RpiA, Ribose 5-phosphate isomerase A (COG0120; EC 5.3.1.6): RTA_RS09545 (WP_049871264.1, 236 aa)
- TktA, Transketolase (COG0021; EC 2.2.1.1): RTA_RS19315 (WP_013903120.1, 676 aa)
- TalB, Transaldolase (COG0176; EC 2.2.1.2): RTA_RS17985 (WP_041675733.1, 315 aa)
Not found in this genome: Pgl (COG0363), Gnd (COG0362), RpiB (COG0698)

Pathway or system: Pentose phosphate pathway.
